Carbohydrate metabolism > fermentation > acetic acid biosynthesis > aldehyde dehydrogenase (ALDH2B)
Zea mays, MapMan bin assignment (PLAZA 5.0)

Identifier: 3.11.1.3
Parent bin: Carbohydrate metabolism > fermentation > acetic acid biosynthesis

Genes assigned to this bin (2):
- LOC732806 (restorer of fertility 2)
- LOC542567 (aldehyde dehydrogenase 2)
